A KEGG organism pathway
Organism: Thunnus thynnus (Atlantic bluefin tuna) (Eukaryotes > Animals > Fishes > other Teleostei)
The steps and any description are KEGG's general ones. This genome's genes are matched to them by orthology.

Genes
  ube2r2 (137181881): ubiquitin-conjugating enzyme E2 R [K02207; EC 2.3.2.23]
  cdc34a (137187850): ubiquitin-conjugating enzyme E2 R [K02207; EC 2.3.2.23]
  cdc34b (137194055): ubiquitin-conjugating enzyme E2 R [K02207; EC 2.3.2.23]
  uba52 (137187578): ubiquitin-large subunit ribosomal protein L40e [K02927]
  rps27a (137197487): ubiquitin-small subunit ribosomal protein S27Ae [K02977]
  skp1 (137195895): (RefSeq) S-phase kinase-associated protein 1 [K03094]
  traf6 (137171040): (RefSeq) TNF receptor-associated factor 6 [K03175; EC 2.3.2.27]
  uba7 (137181409): ubiquitin-activating enzyme E1 [K03178; EC 6.2.1.45]
  uba1 (137184566): ubiquitin-activating enzyme E1 [K03178; EC 6.2.1.45]
  137173598: cullin 1 [K03347]
  anapc1 (137197282): anaphase-promoting complex subunit 1 [K03348]
  anapc2 (137201245): anaphase-promoting complex subunit 2 [K03349]
  cdc27 (137201153): anaphase-promoting complex subunit 3 [K03350]
  anapc5 (137192853): anaphase-promoting complex subunit 5 [K03352]
  cdc16 (137192960): anaphase-promoting complex subunit 6 [K03353]
  anapc7 (137191907): anaphase-promoting complex subunit 7 [K03354]
  cdc23 (137195533): anaphase-promoting complex subunit 8 [K03355]
  anapc10 (137175016): anaphase-promoting complex subunit 10 [K03357]
  anapc11 (137179540): anaphase-promoting complex subunit 11 [K03358]
  cdc26 (137170401): anaphase-promoting complex subunit 12 [K03359]
  137189389: F-box and WD-40 domain protein 1/11 [K03362]
  cdc20 (137194196): cell division cycle 20, cofactor of APC complex [K03363]
  rbx1 (137201057): E3 ubiquitin-protein ligase RBX1 [K03868; EC 2.3.2.32]
  cul3b (137185951): cullin 3 [K03869]
  137194133: cullin 3 [K03869]
  cul2 (137173026): cullin 2 [K03870]
  vhl (137181632): von Hippel-Lindau disease tumor supressor [K03871]
  eloca (137173391): elongin-C [K03872]
  elob (137168261): elongin-B [K03873]
  137172552: elongin-B [K03873]
  skp2 (137170486): F-box and leucine-rich repeat protein 1 (S-phase kinase-associated protein 2) [K03875]
  siah1 (137182508): E3 ubiquitin-protein ligase SIAH1 [K04506; EC 2.3.2.27]
  ube2l3a (137170455): ubiquitin-conjugating enzyme E2 L3 [K04552; EC 2.3.2.23]
  ube2l3b (137190489): ubiquitin-conjugating enzyme E2 L3 [K04552; EC 2.3.2.23]
  ube2j2 (137181806): ubiquitin-conjugating enzyme E2 J2 [K04554; EC 2.3.2.23]
  ube2g2 (137192238): ubiquitin-conjugating enzyme E2 G2 [K04555; EC 2.3.2.23]
  prkn (137197474): (RefSeq) E3 ubiquitin-protein ligase parkin [K04556; EC 2.3.2.31]
  ube2kb (137179720): ubiquitin-conjugating enzyme (huntingtin interacting protein 2) [K04649; EC 2.3.2.23]
  ube2ka (137189378): ubiquitin-conjugating enzyme (huntingtin interacting protein 2) [K04649; EC 2.3.2.23]
  smurf2 (137168450): (RefSeq) E3 ubiquitin-protein ligase SMURF2 isoform X1 [K04678; EC 2.3.2.26]
  smurf1 (137168543): (RefSeq) E3 ubiquitin-protein ligase SMURF1 isoform X1 [K04678; EC 2.3.2.26]
  137175580: E3 ubiquitin-protein ligase SMURF2-like isoform X1 [K04678; EC 2.3.2.26]
  socs1a (137168041): suppressor of cytokine signaling 1 [K04694]
  137179988: suppressor of cytokine signaling 1 [K04694]
  socs3b (137171782): suppressor of cytokine signaling 3 [K04696]
  socs3a (137201395): suppressor of cytokine signaling 3 [K04696]
  137179544: E3 SUMO-protein ligase PIAS1 [K04706; EC 2.3.2.-]
  pias1b (137183109): E3 SUMO-protein ligase PIAS1 [K04706; EC 2.3.2.-]
  cbl (137186064): (RefSeq) E3 ubiquitin-protein ligase CBL [K04707; EC 2.3.2.27]
  137195990: E3 ubiquitin-protein ligase CBL-like isoform X1 [K04707; EC 2.3.2.27]
  xiap (137189101): E3 ubiquitin-protein ligase XIAP [K04725; EC 2.3.2.27]
  wwp2 (137182632): NEDD4-like E3 ubiquitin-protein ligase WWP2 [K05630; EC 2.3.2.26]
  itcha (137181226): (RefSeq) itchy E3 ubiquitin protein ligase a isoform X1 [K05632; EC 2.3.2.26]
  137184077: E3 ubiquitin-protein ligase Itchy-like [K05632; EC 2.3.2.26]
  137173639: NEDD4-like E3 ubiquitin-protein ligase WWP1 [K05633; EC 2.3.2.26]
  mdm2 (137176098): (RefSeq) E3 ubiquitin-protein ligase Mdm2 [K06643; EC 2.3.2.27]
  ube2c (137180827): ubiquitin-conjugating enzyme E2 C [K06688; EC 2.3.2.23]
  ube2d1b (137172480): ubiquitin-conjugating enzyme E2 D [K06689; EC 2.3.2.23]
  137188640: ubiquitin-conjugating enzyme E2 D [K06689; EC 2.3.2.23]
  ube2d2 (137189030): ubiquitin-conjugating enzyme E2 D [K06689; EC 2.3.2.23]
  ube2d4 (137194356): ubiquitin-conjugating enzyme E2 D [K06689; EC 2.3.2.23]
  137197196: ubiquitin-conjugating enzyme E2 D [K06689; EC 2.3.2.23]
  137200418: ubiquitin-conjugating enzyme E2 D [K06689; EC 2.3.2.23]
  137194800: Rho-related BTB domain-containing protein 1/2 [K07868]
  rhobtb4 (137195461): Rho-related BTB domain-containing protein 1/2 [K07868]
  137177394: midline 1 [K08285; EC 2.3.2.27]
  mid1 (137192756): midline 1 [K08285; EC 2.3.2.27]
  ubc (137170256): ubiquitin B/C [K08770]
  ubb (137195301): ubiquitin B/C [K08770]
  stub1 (137171790): (RefSeq) E3 ubiquitin-protein ligase CHIP [K09561; EC 2.3.2.27]
  137201090: E3 ubiquitin-protein ligase CHIP-like [K09561; EC 2.3.2.27]
  fbxo2 (137182074): F-box protein 2 [K10099]
  ddb2 (137183113): DNA damage-binding protein 2 [K10140]
  cop1 (137193668): E3 ubiquitin-protein ligase RFWD2 [K10143; EC 2.3.2.27]
  rchy1 (137192115): RING finger and CHY zinc finger domain-containing protein 1 [K10144; EC 2.3.2.27]
  137174992: F-box\/WD repeat-containing protein 7-like isoform X1 [K10260]
  fbxw7 (137179916): (RefSeq) F-box\/WD repeat-containing protein 7 isoform X1 [K10260]
  fbxw8 (137167874): F-box and WD-40 domain protein 8 [K10264]
  si:rp71-68n21.9 (137193108): kelch-like protein 9/13 [K10447]
  klhl13 (137195503): kelch-like protein 9/13 [K10447]
  keap1b (137174179): kelch-like protein 19 [K10456]
  keap1a (137199506): kelch-like protein 19 [K10456]
  ercc8 (137198614): DNA excision repair protein ERCC-8 [K10570]
  det1 (137182551): de-etiolated-1 [K10571]
  ube2a (137189693): ubiquitin-conjugating enzyme E2 A [K10573; EC 2.3.2.23]
  ube2al (137192830): ubiquitin-conjugating enzyme E2 A [K10573; EC 2.3.2.23]
  ube2b (137195888): ubiquitin-conjugating enzyme E2 B [K10574; EC 2.3.2.23]
  137191946: ubiquitin-conjugating enzyme E2 G1-like [K10575; EC 2.3.2.23]
  ube2h (137176126): ubiquitin-conjugating enzyme E2 H [K10576; EC 2.3.2.23]
  137182879: ubiquitin-conjugating enzyme E2 H [K10576; EC 2.3.2.23]
  137168574: ubiquitin-conjugating enzyme E2 I [K10577]
  ube2ib (137171726): ubiquitin-conjugating enzyme E2 I [K10577]
  ube2j1 (137168819): ubiquitin-conjugating enzyme E2 J1 [K10578; EC 2.3.2.23]
  ube2m (137201178): ubiquitin-conjugating enzyme E2 M [K10579; EC 2.3.2.34]
  ube2nb (137175460): ubiquitin-conjugating enzyme E2 N [K10580; EC 2.3.2.23]
  ube2na (137182860): ubiquitin-conjugating enzyme E2 N [K10580; EC 2.3.2.23]
  ube2o (137175335): ubiquitin-conjugating enzyme E2 O [K10581; EC 2.3.2.24]
  137183204: ubiquitin-conjugating enzyme E2 Q2-like isoform X1 [K10582; EC 2.3.2.23]
  ube2s (137191318): ubiquitin-conjugating enzyme E2 S [K10583; EC 2.3.2.23]
  ube2z (137168475): ubiquitin-conjugating enzyme E2 Z [K10585; EC 2.3.2.23]
  birc6 (137196607): baculoviral IAP repeat-containing protein 6 (apollon) [K10586; EC 2.3.2.23]
  137177159: ubiquitin-protein ligase E3 A [K10587; EC 2.3.2.26]
  ube3a (137188227): ubiquitin-protein ligase E3 A [K10587; EC 2.3.2.26]
  ube3b (137196634): ubiquitin-protein ligase E3 B [K10588; EC 2.3.2.26]
  ube3c (137173034): ubiquitin-protein ligase E3 C [K10589; EC 2.3.2.26]
  trip12 (137185932): E3 ubiquitin-protein ligase TRIP12 [K10590; EC 2.3.2.26]
  nedd4a (137183200): (RefSeq) E3 ubiquitin-protein ligase NEDD4 isoform X1 [K10591; EC 2.3.2.26]
  huwe1 (137184460): E3 ubiquitin-protein ligase HUWE1 [K10592; EC 2.3.2.26]
  ubr5 (137191912): E3 ubiquitin-protein ligase EDD1 [K10593; EC 2.3.2.26]
  herc2 (137188215): E3 ubiquitin-protein ligase HERC2 [K10595; EC 2.3.2.26]
  ube4b (137184356): ubiquitin conjugation factor E4 B [K10597; EC 2.3.2.27]
  ppil2 (137169020): peptidyl-prolyl cis-trans isomerase-like 2 [K10598; EC 5.2.1.8]
  prpf19 (137189363): pre-mRNA-processing factor 19 [K10599; EC 2.3.2.27]
  ubox5 (137199041): U-box domain-containing protein 5 [K10600; EC 2.3.2.27]
  syvn1 (137189009): E3 ubiquitin-protein ligase synoviolin [K10601; EC 2.3.2.27]
  137191533: E3 ubiquitin-protein ligase NHLRC1 [K10602; EC 2.3.2.27]
  aire (137193505): autoimmune regulator [K10603]
  mgrn1b (137168481): E3 ubiquitin-protein ligase MGRN1 [K10604; EC 2.3.2.27]
  fancl (137196626): E3 ubiquitin-protein ligase FANCL [K10606; EC 2.3.2.27]
  trim32 (137170518): tripartite motif-containing protein 32 [K10607; EC 2.3.2.27]
  trim37 (137195933): tripartite motif-containing protein 37 [K10608; EC 2.3.2.27]
  cul4a (137180884): cullin 4 [K10609]
  cul4b (137189675): cullin 4 [K10609]
  ddb1 (137173499): DNA damage-binding protein 1 [K10610]
  herc3 (137179873): E3 ubiquitin-protein ligase HERC3 [K10614; EC 2.3.2.26]
  137182570: E3 ubiquitin-protein ligase HERC3 [K10614; EC 2.3.2.26]
  sae1 (137186474): ubiquitin-like 1-activating enzyme E1 A [K10684; EC 6.2.1.45]
  uba2 (137182555): ubiquitin-like 1-activating enzyme E1 B [K10685; EC 6.2.1.45]
  uba3 (137181932): NEDD8-activating enzyme E1 [K10686; EC 6.2.1.64]
  137184821: NEDD8-activating enzyme E1 [K10686; EC 6.2.1.64]
  ube2wb (137173258): ubiquitin-conjugating enzyme E2 W [K10688; EC 2.3.2.23, 2.3.2.25]
  uba6 (137179697): ubiquitin-activating enzyme E1-like protein 2 [K10699; EC 6.2.1.45]
  anapc13 (137182667): anaphase-promoting complex subunit 13 [K12456]
  nedd4l (137171168): (RefSeq) E3 ubiquitin-protein ligase NEDD4-like isoform X1 [K13305; EC 2.3.2.26]
  birc2 (137195603): baculoviral IAP repeat-containing protein 2/3 [K16060]
  birc7 (137184641): baculoviral IAP repeat-containing protein 7/8 [K16061]
  pias2 (137190521): E3 SUMO-protein ligase PIAS2 [K16063; EC 2.3.2.-]
  pias4a (137187955): E3 SUMO-protein ligase PIAS4 [K16065; EC 2.3.2.27]
  cblb (137195122): (RefSeq) E3 ubiquitin-protein ligase CBL-B [K22517; EC 2.3.2.27]
  cblc (137191142): (RefSeq) E3 ubiquitin-protein ligase CBL-C isoform X1 [K22518; EC 2.3.2.27]
  anapc15 (137185962): anaphase-promoting complex subunit 15 [K25228]
  anapc16 (137171721): anaphase-promoting complex subunit 16 [K25229]

This pathway is Ubiquitin mediated proteolysis - Thunnus thynnus (Atlantic bluefin tuna).
KEGG pathway tty04120
Class: Genetic Information Processing > Folding, sorting and degradation

Protein ubiquitination plays an important role in eukaryotic cellular processes. It mainly functions as a signal for 26S proteasome dependent protein degradation. The addition of ubiquitin to proteins being degraded is performed by a reaction cascade consisting of three enzymes, named E1 (ubiquitin activating enzyme), E2 (ubiquitin conjugating enzyme), and E3 (ubiquitin ligase). Each E3 has specificity to its substrate, or proteins to be targeted by ubiquitination. Many E3s are discovered in eukaryotes and they are classified into four types: HECT type, U-box type, single RING-finger type, and multi-subunit RING-finger type. Multi-subunit RING-finger E3s are exemplified by cullin-Rbx E3s and APC/C. They consist of a RING-finger-containing subunit (RBX1 or RBX2) that functions to bind E2s, a scaffold-like cullin molecule, adaptor proteins, and a target recognizing subunit that binds substrates.
